# Chromatin organisation > DNA methylation > RNA-directed DNA methylation (RdDM) pathway

Organism: Utricularia gibba
Source: MapMan bin assignment (PLAZA 5.0)

Chromatin organisation > DNA methylation > RNA-directed DNA methylation (RdDM) pathway > methyl-DNA-binding factor (SUVH2/9) (3):
unitig_21.g20145, unitig_744.g24612, unitig_899.g15553

Chromatin organisation > DNA methylation > RNA-directed DNA methylation (RdDM) pathway > RDR2-polymerase accessory protein (CLSY1/2) (1):
unitig_46.g18735

Chromatin organisation > DNA methylation > RNA-directed DNA methylation (RdDM) pathway > de novo DNA methylase (DRM) (1):
- unitig_0.g2799

Chromatin organisation > DNA methylation > RNA-directed DNA methylation (RdDM) pathway > DNA methylation accessory complex (DDR) (3):
- unitig_21.g20795
- unitig_22.g6822
- unitig_747.g21743

Chromatin organisation > DNA methylation > RNA-directed DNA methylation (RdDM) pathway > non-canonical RdDM pathway (2):
unitig_60.g25864 unitig_899.g14628

Chromatin organisation > DNA methylation > RNA-directed DNA methylation (RdDM) pathway > downstream SUVH-DNAJ methylation reader complex (4):
- unitig_37.g12774
- unitig_578.g16181
- unitig_62.g23631
- unitig_747.g21243

Chromatin organisation > DNA methylation > RNA-directed DNA methylation (RdDM) pathway > auxiliary factor (MORC) (4):
- unitig_0.g1253
- unitig_26.g9288
- unitig_52.g17485
- unitig_61.g26355

Chromatin organisation > DNA methylation > RNA-directed DNA methylation (RdDM) pathway > stabilization factor (SGS3) (1):
- unitig_748.g8674

Chromatin organisation > DNA methylation > RNA-directed DNA methylation (RdDM) pathway > regulatory protein (IDN/IDP) (5):
- unitig_6.g29271
- unitig_21.g20294
- unitig_747.g21432
- unitig_0.g1559
- unitig_736.g22804

Chromatin organisation > DNA methylation > RNA-directed DNA methylation (RdDM) pathway > RNA polymerase-V auxiliary factor (KTF1/SPT5L) (1):
unitig_37.g12317

Chromatin organisation > DNA methylation > RNA-directed DNA methylation (RdDM) pathway > RNA polymerase-IV/V auxiliary factor (RDM4) (2):
- unitig_60.g25562
- unitig_60.g25741

Chromatin organisation > DNA methylation > RNA-directed DNA methylation (RdDM) pathway > RNA polymerase-IV-positioning factor (SHH) (3):
unitig_21.g20063, unitig_0.g2570, unitig_46.g18563

Identifier: 12.5.1
Parent bin: Chromatin organisation > DNA methylation
Child terms with annotated genes: Chromatin organisation > DNA methylation > RNA-directed DNA methylation (RdDM) pathway > methyl-DNA-binding factor (SUVH2/9) (3); Chromatin organisation > DNA methylation > RNA-directed DNA methylation (RdDM) pathway > RDR2-polymerase accessory protein (CLSY1/2) (1); Chromatin organisation > DNA methylation > RNA-directed DNA methylation (RdDM) pathway > de novo DNA methylase (DRM) (1); Chromatin organisation > DNA methylation > RNA-directed DNA methylation (RdDM) pathway > DNA methylation accessory complex (DDR) (3); Chromatin organisation > DNA methylation > RNA-directed DNA methylation (RdDM) pathway > non-canonical RdDM pathway (2); Chromatin organisation > DNA methylation > RNA-directed DNA methylation (RdDM) pathway > downstream SUVH-DNAJ methylation reader complex (4); Chromatin organisation > DNA methylation > RNA-directed DNA methylation (RdDM) pathway > auxiliary factor (MORC) (4); Chromatin organisation > DNA methylation > RNA-directed DNA methylation (RdDM) pathway > stabilization factor (SGS3) (1); Chromatin organisation > DNA methylation > RNA-directed DNA methylation (RdDM) pathway > regulatory protein (IDN/IDP) (5); Chromatin organisation > DNA methylation > RNA-directed DNA methylation (RdDM) pathway > RNA polymerase-V auxiliary factor (KTF1/SPT5L) (1); Chromatin organisation > DNA methylation > RNA-directed DNA methylation (RdDM) pathway > RNA polymerase-IV/V auxiliary factor (RDM4) (2); Chromatin organisation > DNA methylation > RNA-directed DNA methylation (RdDM) pathway > RNA polymerase-IV-positioning factor (SHH) (3)
